# RNA processing > messenger ribonucleoparticle (mRNP) export > TREX/THO mRNP trafficking complex > mRNA export adaptor activities > mRNA-binding adaptor (ALY/Tho4)

Organism: Tripterygium wilfordii
Source: MapMan bin assignment (PLAZA 5.0)

Genes assigned to this bin (7):
TWI74G1290, TWI53G0161, TWI77G0142, TWI75G0996, TWI31G0647, TWI79G0376, TWI38G0221

Identifier: 16.10.1.2.1
Parent bin: RNA processing > messenger ribonucleoparticle (mRNP) export > TREX/THO mRNP trafficking complex > mRNA export adaptor activities
